jasmonoyl-amino acid conjugates biosynthesis II

Organism: Humulus lupulus
Source: HopCyc enzyme list, placed on PMN pathways by enzyme name (computationally predicted pathway/genome database)

Reactions in order:
1. a jasmonate + L-leucine + ATP => a jasmonoyl-L-leucine + AMP + diphosphate (EC 6.3; RXN-10459)
   enzyme: jasmonoyl-leucine synthetase, encoded by 001974F.G8, 000212F.G32, 011287F.G3, 004545F.G2
2. a jasmonate + L-valine + ATP => a jasmonoyl-L-valine + AMP + diphosphate (EC 6.3; RXN-10457)
   enzyme: jasmonoyl-valine synthetase, encoded by 001974F.G8, 000212F.G32, 011287F.G3, 004545F.G2
3. a jasmonate + L-isoleucine + ATP => a jasmonoyl-L-isoleucine + AMP + diphosphate (EC 6.3; RXN-10455)
   enzyme: jasmonyl-isoleucine synthetase, encoded by 001974F.G8, 000212F.G32, 011287F.G3, 004545F.G2
   follows step 1
4. a jasmonate + L-glutamine + ATP => a jasmonoyl-glutamine + AMP + diphosphate (EC 6.3; RXN-10449)
   no enzyme is linked to this step in the database
   follows step 1, 2

Genes (4): 001974F.G8, 000212F.G32, 011287F.G3, 004545F.G2

Identifier: PWY-6233
Synonyms: jasmonate-amino acid conjugates biosynthesis; JA-amino acid conjugates biosynthesis; jasmonic acid-amino acid conjugates biosynthesis; jasmonoyl-amino acid biosynthesis; jasmonyl-amino acid conjugates biosynthesis
Pathway class: Jasmonate Biosynthesis
Linked pathways: a jasmonate -> jasmonic acid biosynthesis; (-)-jasmonate -> jasmonic acid biosynthesis
Evidence in the reference record: computational

Summary (from the reference record of this pathway):
Jasmonates an important class of compounds related to jasmonic acid, are found throughout the plant kingdom as well as in fungi [PMID 17513307]. These compounds may participate in a number of biological processes including resistance to herbivores and some pathogens, protection against ozone, senescence, and reproductive development (reviewed in [PMID 19025383, 17513307]). Many different jasmonate precursors and jasmonate derivatives have biological activity, including jasmonyl (JA)-amino acid conjugates. Different species may have a different array of JA-amino acid conjugates, and the biological activity of each compound may differ between species. For example, jasmonyl-isoleucine (JA-Ile) has been shown to have biological activity in a number of different plants, including Arabidopsis thaliana [PMID 15258265, 18247047], Nicotiana attenuata[PMID 17273867, 17085687], Achyranthes bidentata [PMID 18812165], barley [PMID 9315685], tomato [PMID 18458331], rice [PMID 9013895] and others. In Arabidopsis thaliana, JA-Ile promotes the interaction between COI1 (an F-box) protein and the JAZ1 repressor protein. In this manner, JA-Ile is believed to help destabilize the JAZ1 repressor and thereby promote JA-responsive transcription [PMID 17637677]. COI1 and JAZ homologs have been found in other plants, such as tomato, where they also bind in a JA-Ile-dependent manner, [PMID 18458331], indicating that JA-Ile might have a similar function in other plant species. Additional studies in Arabidopsis thaliana suggest that the specific isomeric forms of the same jasmonate can have very different biological effects [PMID 19349968]. Interestingly, in Polygonum longisetum, a weed commonly found in Japan, a treatment of 100 uM JA-Ile fails to stimulate the normal JA-responsive emissions of volatile sesquiterpenes indicating that even JA-Ile may not be similarly effective in all plants. Other differences in biological activity have been observed across species for many other conjugates including JA-ACC, JA-leucine, and JA-valine. In N.attenuata, jasmonate signaling is an important part of the response to herbivory [PMID 17513307]. The level of JA as well as JA-Ile, JA-Leu, JA-Val, and JA-Gln all rise in response to wounding and treatment with oral secretions from the herbivorous tobacco hornworm. On the other hand, JA-Trp, JA-Met, and JA-ACC have not been detected in this species [PMID 17513307]. JA-Ile is involved in herbivore resistance [PMID 17085687], but JA-Val and JA-Leu do not appear to stimulate herbivore defense responses [PMID 18065562]. It is unclear whether these are storage forms of JA or catabolic intermediates. Another important phytohormone, indole-3-acetic acid (IAA), can be conjugated with several amino acids, as shown in the indole-3-acetate inactivation VIII pathway for Arabidopsis thaliana. Some of these compounds, such as IAA-aspartate are targeted for further breakdown ([PMID 9733548], (see indole-3-acetate inactivation IV), while others, such as, IAA-alanine may serve as storage forms. A family of amido hydrolases can release free, active IAA from some of these "storage" IAA conjugates [PMID 7792259, 10072397]. But, to date, no JA-amido hydrolases (that can release free JA from the amino acid conjugates) have been identified in plants. However, this enzymatic activity has been detected in the fungus, Botryodiplodia theobromae [PMID 9141491]. Further work will be required to determine the metabolic and functional fate of the "inactive" JA-amino acid conjugates identified in N. attenuata. Reduced levels of JAR4 and JAR6 transcripts lead to lower levels of JA-Ile, JA-Leu, and JA-Val, suggesting that the in vivo synthesis of these compounds requires these enzymes. JA-Gln levels are not affected in these mutants, indicating that at least one other enzyme capable of generating jasmonyl-amino acid conjugates exists in this species [PMID 17273867, 17085687].
